2-deoxy-D-ribose 1-phosphate degradation in Echinicola soli

Class: Carbohydrate degradation. Proteins placed by automatic annotation (unreviewed entries).

Sub-pathway: D-glyceraldehyde 3-phosphate and acetaldehyde from 2-deoxy-alpha-D-ribose 1-phosphate
Step 2 of 2: deoxyribose-phosphate aldolase (EC 4.1.2.4). Genes: deoC (FKX85_07575, A0A514CGF3)
  2-deoxy-D-ribose 5-phosphate = D-glyceraldehyde 3-phosphate + acetaldehyde [RHEA:12821]
